# RNA processing > ribonuclease activities > protein-only ribonuclease (RNase P)

Organism: Oryza sativa ssp. japonica
Source: MapMan bin assignment (PLAZA 5.0)

Genes assigned to this bin (2):
- LOC4324012 (proteinaceous RNase P 2)
- LOC9266673 (proteinaceous RNase P 1, chloroplastic/mitochondrial)

Identifier: 16.6.2
Parent bin: RNA processing > ribonuclease activities
